MapMan bin: Cell wall organisation > cellulose > cellulose synthase complex (CSC) > CSC components > cellulose synthase (CesA)
Species: Davidia involucrata
Database: MapMan bin assignment (PLAZA 5.0)
Identifier: 21.1.1.1.1
Parent bin: Cell wall organisation > cellulose > cellulose synthase complex (CSC) > CSC components

Genes assigned to this bin (20):
Dinv41065 Dinv05523 Dinv09353 Dinv35495 Dinv32347 Dinv43268 Dinv16389 Dinv18234 Dinv02714 Dinv12761 Dinv34664 Dinv42832 Dinv30161 Dinv41358 Dinv18052 Dinv25880 Dinv42834 Dinv43442 Dinv43265 Dinv15962
